Type II secretion/Type IV pili in Marivirga tractuosa DSM 4126

Genome GCF_000183425.1 (Bacteroidota); 1 of 27 orthologous groups present.

- PilF, Type IV pilus assembly pilotin PilF, contains TPR repeats (COG3063): FTRAC_RS05120 (WP_185094431.1, 1346 aa), FTRAC_RS06510 (WP_013453440.1, 692 aa), FTRAC_RS06865 (WP_013453511.1, 1579 aa), FTRAC_RS07205 (WP_013453576.1, 1018 aa), FTRAC_RS09135 (WP_041649663.1, 705 aa), FTRAC_RS09645 (WP_013454052.1, 752 aa), FTRAC_RS16635 (WP_148230104.1, 590 aa), FTRAC_RS17625 (WP_013455639.1, 236 aa)
Not found in this genome: EpsS (COG6003), FimT (COG4970), GspC (COG3031), GspD (COG1450), GspE (COG2804), GspF (COG1459), GspL (COG4972), GspM (COG3166), GspN (COG6001), GspO (COG1989), GspO (COG2165), GspS (COG6002), ComE (COG4796), PulJ (COG4795), PilO (COG3167), FimV (COG3170), PilA (COG4969), PilE (COG4968), PilJ (COG6004), PilT (COG2805), PilV (COG4967), PilW (COG4966), PilX (COG4726), PilY1 (COG3419), PilX2 (COG6006), PilY2 (COG6005)
